AMP biosynthesis via salvage pathway in Grimontia hollisae CIP 101886

Class: Purine metabolism. Proteins placed by automatic annotation (unreviewed entries).

Sub-pathway: AMP from ADP
Step 1 of 1: adenylate kinase (EC 2.7.4.3). Genes: adk (VHA_003223, D0IBU4)
  AMP + ATP = 2 ADP [RHEA:12973]

Sub-pathway: AMP from adenine
Step 1 of 1: adenine phosphoribosyltransferase (EC 2.4.2.7). Genes: apt (VHA_003230, D0IBV1)
  AMP + diphosphate = 5-phospho-alpha-D-ribose 1-diphosphate + adenine [RHEA:16609]
